Glyoxylate and dicarboxylate metabolism - Deinococcus deserti
KEGG pathway ddr00630
Organism: Deinococcus deserti (Prokaryotes > Bacteria > Deinococcota > Deinococcus)
Derived from the reference map by orthology, which does not show that the pathway is active here.
Class: Metabolism > Carbohydrate metabolism

## Glyoxylate cycle (module M00012, complete in this genome)
1) Acetyl-CoA + Oxaloacetate <=> Citrate. Citrate + CoA <=> Acetyl-CoA + H2O + Oxaloacetate (R00351, EC 2.3.3.1, 2.3.3.5). Catalysed by citrate synthase: gltA (Deide_06150).
2) Citrate <=> cis-Aconitate. Citrate <=> cis-Aconitate + H2O (R01325, EC 4.2.1.3). Catalysed by aconitate hydratase: acn (Deide_07920).
3) cis-Aconitate <=> Isocitrate. Isocitrate <=> cis-Aconitate + H2O (R01900, EC 4.2.1.3). Catalysed by aconitate hydratase: acn.
4) Isocitrate => Glyoxylate. Isocitrate <=> Succinate + Glyoxylate (R00479, EC 4.1.3.1). Catalysed by isocitrate/methylisocitrate lyase: Deide_11980.
5) Acetyl-CoA + Glyoxylate => (S)-Malate. (S)-Malate + CoA <=> Acetyl-CoA + H2O + Glyoxylate (R00472, EC 2.3.3.9). Catalysed by malate synthase: Deide_11990. Alternatively: L-Malyl-CoA <=> Acetyl-CoA + Glyoxylate (R00473). No gene is listed for this reaction. Then: L-Malyl-CoA + H2O <=> (S)-Malate + CoA (R10612, EC 3.1.2.30). Catalysed by (3S)-malyl-CoA thioesterase: Deide_20020.
6) (S)-Malate <=> Oxaloacetate. (S)-Malate + NAD+ <=> Oxaloacetate + NADH + H+ (R00342, EC 1.1.1.37). Catalysed by malate dehydrogenase: mdh (Deide_20240).

## Photorespiration (module M00532, partly present)
1) D-Ribulose 1,5-bisphosphate => 2-Phosphoglycolate + 3-Phospho-D-glycerate. Reaction R03140. No gene is listed for this step.
2) 2-Phosphoglycolate => Glycolate. Reaction R01334. No gene is listed for this step.
3) Glycolate + Oxygen <=> Glyoxylate + Hydrogen peroxide (R00475, EC 1.1.3.15). Catalysed by glycolate dehydrogenase FAD-linked subunit: Deide_14050; glycolate dehydrogenase iron-sulfur subunit: Deide_14060.
4) Hydrogen peroxide => Oxygen. 2 Hydrogen peroxide <=> Oxygen + 2 H2O (R00009, EC 1.11.1.6). Catalysed by catalase: Deide_2p00330.
5) From the product of step 3: Glyoxylate + L-Glutamate => 2-Oxoglutarate + Glycine. Glycine + 2-Oxoglutarate <=> Glyoxylate + L-Glutamate (R00372, EC 2.6.1.44, 2.6.1.-). Catalysed by alanine-glyoxylate transaminase / serine-glyoxylate transaminase / serine-pyruvate transaminase: Deide_11530; 2-aminoadipate transaminase: Deide_22070.
- Alternative to step 5: Glyoxylate => Glycine. L-Alanine + Glyoxylate <=> Pyruvate + Glycine (R00369, EC 2.6.1.44, 2.6.1.-). Catalysed by alanine-glyoxylate transaminase / serine-glyoxylate transaminase / serine-pyruvate transaminase: Deide_11530; 2-aminoadipate transaminase: Deide_22070.
6) Glycine => L-Serine. 5,10-Methylenetetrahydrofolate + Glycine + H2O <=> Tetrahydrofolate + L-Serine (R00945, EC 2.1.2.1). Catalysed by glycine hydroxymethyltransferase: glyA (Deide_20930).
7) L-Serine + Glyoxylate <=> Hydroxypyruvate + Glycine (R00588, EC 2.6.1.45). Catalysed by alanine-glyoxylate transaminase / serine-glyoxylate transaminase / serine-pyruvate transaminase: Deide_11530.
8) Hydroxypyruvate => D-Glycerate. Reaction R01388 or R01392. No gene is listed for this step.
9) D-Glycerate => 3-Phospho-D-glycerate. Reaction R01514. No gene is listed for this step.
10) From the product of step 7: Glycine => Ammonia. Glycine + Tetrahydrofolate + NAD+ <=> 5,10-Methylenetetrahydrofolate + Ammonia + CO2 + NADH + H+ (R01221, EC 1.4.1.27). Catalysed by glycine cleavage system P protein (glycine dehydrogenase): gcvP (Deide_04940); dihydrolipoyl dehydrogenase: Deide_20540, Deide_22710; glycine cleavage system T protein (aminomethyltransferase): gcvT (Deide_04960); glycine cleavage system H protein: gcvH (Deide_04950).

## Propanoyl-CoA metabolism, propanoyl-CoA => succinyl-CoA (module M00741, partly present)
1) Propanoyl-CoA => (S)-Methylmalonyl-CoA. Reaction R01859. No gene is listed for this step.
2) (S)-Methylmalonyl-CoA => (R)-Methylmalonyl-CoA. (R)-Methylmalonyl-CoA <=> (S)-Methylmalonyl-CoA (R02765, EC 5.1.99.1). Catalysed by methylmalonyl-CoA/ethylmalonyl-CoA epimerase: Deide_16310.
3) (R)-Methylmalonyl-CoA <=> Succinyl-CoA (R00833, EC 5.4.99.2). Catalysed by methylmalonyl-CoA mutase: Deide_08100; methylmalonyl-CoA mutase, N-terminal domain: Deide_11350; methylmalonyl-CoA mutase, C-terminal domain: Deide_15650.

## Further reactions
- Acetyl-CoA => Acetoacetyl-CoA. 2 Acetyl-CoA <=> CoA + Acetoacetyl-CoA (R00238, EC 2.3.1.9). Catalysed by acetyl-CoA C-acetyltransferase: phbA (Deide_01560), Deide_16670.
- (2S)-Ethylmalonyl-CoA <=> (2R)-Ethylmalonyl-CoA (R09979, EC 5.1.99.1). Catalysed by methylmalonyl-CoA/ethylmalonyl-CoA epimerase: Deide_16310.
- Formate <=> CO2. Formate + NAD+ <=> H+ + CO2 + NADH (R00519, EC 1.17.1.9). Catalysed by formate dehydrogenase major subunit: Deide_2p01520.
- Glycolate => Glyoxylate. Glycolate + Acceptor <=> Glyoxylate + Reduced acceptor (R00476, EC 1.1.99.14). Catalysed by glycolate dehydrogenase FAD-linked subunit: Deide_14050; glycolate dehydrogenase iron-sulfur subunit: Deide_14060.
- L-Glutamate => L-Glutamine. ATP + L-Glutamate + Ammonia <=> ADP + Orthophosphate + L-Glutamine (R00253, EC 6.3.1.2). Catalysed by glutamine synthetase: Deide_12570, Deide_12580, glnA (Deide_3p00760).
- D-Glycerate => 2-Phospho-D-glycerate. D-Glycerate + ATP <=> 2-Phospho-D-glycerate + ADP (R08572, EC 2.7.1.165). Catalysed by glycerate 2-kinase: Deide_1p01720.
- Acetate => Acetyl-CoA. ATP + Acetate + CoA <=> AMP + Diphosphate + Acetyl-CoA (R00235, EC 6.2.1.1). Catalysed by acetyl-CoA synthetase: acsA (Deide_05990), acsA (Deide_23060).
- 4-Hydroxy-2-oxoglutarate <=> Pyruvate + Glyoxylate (R00470, EC 4.1.3.42). Catalysed by 2-dehydro-3-deoxyphosphogluconate aldolase / (4S)-4-hydroxy-2-oxoglutarate aldolase: Deide_1p01640, Deide_1p01670.
- N-Formylderivatives => Formate. 10-Formyltetrahydrofolate + H2O <=> Formate + Tetrahydrofolate (R00944, EC 3.5.1.10). Catalysed by formyltetrahydrofolate deformylase: Deide_09620.
- N-Formylderivatives => Formate. L-Formylkynurenine + H2O <=> Formate + L-Kynurenine (R01959, EC 3.5.1.9). Catalysed by arylformamidase: putative cyclase (Deide_15520).

## Modules complete in this genome
- Glyoxylate cycle (M00012)
- Glycine cleavage system (M00621)
